Vesicle trafficking > endocytic trafficking > Retromer-mediated protein recycling > Retromer complex > component VPS29
Setaria viridis, MapMan bin assignment (PLAZA 5.0)

Identifier: 22.4.2.1.2
Parent bin: Vesicle trafficking > endocytic trafficking > Retromer-mediated protein recycling > Retromer complex

Genes assigned to this bin (1):
- LOC117860551 (vacuolar protein sorting-associated protein 29)
